Ribosome 30S subunit in Salinimonas sediminis N102

Genome GCF_003429285.1 (Gammaproteobacteria); 21 of 21 orthologous groups present.

- RpsA, Ribosomal protein S1 (COG0539): D0Y50_RS10715 (WP_108568991.1, 556 aa)
- RpsB, Ribosomal protein S2 (COG0052): D0Y50_RS04355 (WP_108567971.1, 243 aa)
- RpsC, Ribosomal protein S3 (COG0092): D0Y50_RS01395 (WP_108565742.1, 233 aa)
- RpsD, Ribosomal protein S4 or related protein (COG0522): D0Y50_RS16710 (WP_108568772.1, 206 aa)
- RpsE, Ribosomal protein S5 (COG0098): D0Y50_RS16745 (WP_108568767.1, 166 aa)
- RpsF, Ribosomal protein S6 (COG0360): D0Y50_RS17765 (WP_108566772.1, 135 aa)
- RpsG, Ribosomal protein S7 (COG0049): D0Y50_RS17400 (WP_108566835.1, 156 aa)
- RpsH, Ribosomal protein S8 (COG0096): D0Y50_RS16760 (WP_108568764.1, 130 aa)
- RpsI, Ribosomal protein S9 (COG0103): D0Y50_RS03170 (WP_117315464.1, 130 aa)
- RpsJ, Ribosomal protein S10 (COG0051): D0Y50_RS01360 (WP_006012796.1, 103 aa)
- RpsK, Ribosomal protein S11 (COG0100): D0Y50_RS16715 (WP_108568771.1, 130 aa)
- RpsL, Ribosomal protein S12 (COG0048): D0Y50_RS17405 (WP_018984244.1, 124 aa)
- RpsM, Ribosomal protein S13 (COG0099): D0Y50_RS16720 (WP_108568770.1, 118 aa)
- RpsN, Ribosomal protein S14 (COG0199): D0Y50_RS16765 (WP_108568763.1, 101 aa)
- RpsO, Ribosomal protein S15P/S13E (COG0184): D0Y50_RS11400 (WP_108567163.1, 89 aa)
- RpsP, Ribosomal protein S16 (COG0228): D0Y50_RS05755 (WP_108566545.1, 83 aa)
- RpsQ, Ribosomal protein S17 (COG0186): D0Y50_RS01410 (WP_108565739.1, 85 aa)
- RpsR, Ribosomal protein S18 (COG0238): D0Y50_RS17760 (WP_073316739.1, 75 aa)
- RpsS, Ribosomal protein S19 (COG0185): D0Y50_RS01385 (WP_013785731.1, 91 aa)
- RpsT, Ribosomal protein S20 (COG0268): D0Y50_RS13250 (WP_108566131.1, 86 aa)
- RpsU, Ribosomal protein S21 (COG0828): D0Y50_RS02860 (WP_012517258.1, 71 aa)
